superpathway of glyoxylate cycle

Organism: Zea mays
Source: MaizeCyc Gramene table (computationally predicted pathway/genome database)

Identifier: PWY-561
Pathway class: Generation of Precursor Metabolites and Energy
Sub-pathways: glyoxylate cycle; fatty acid β-oxidation II (core pathway)
Linked pathways: phosphoenolpyruvate -> gluconeogenesis I
Evidence in the reference record: computational

Summary (from the reference record of this pathway):
General Information: This superpathway links the conversion of fatty acids to carbohydrates. The conversion via glyoxylate cycle has been studied primarily in oil seed plants such as castor bean, peanut, sunflower, oilseed rape and the model plant Arabidopsis thaliana where lipids rather than carbohydrates are the major seed storage reserve. In this process fatty acids are converted to soluble carbohydrates, normally sucrose, which is subsequently translocated from lipid storage cells such as seed endosperm to growing seedlings. In some oilseed plants, such as Arabidopsis, which store lipids mainly in cotyledons of embryo instead of in endosperms, the conversion of lipids to sucrose for translocation is less significant. Some evidence suggests that stored lipids are involved in respiration by filling in the TCA cycle with intermediate products of the glyoxylate cycle [PMID 11173291]. At the onset of seed germination, lipids are broken down to fatty acids in the lipid bodies. The derived fatty acids then enter the glyoxysomes, which are specialized form of peroxisomes only present temporarily during seed germination. Within the glyoxysomes, fatty acids are broken down to Acetyl-CoA through fatty acid β-oxidation II (core pathway). Acetyl-CoA then enters the glyoxylate cycle. The net result of the glyoxylate cycle is the conversion of two molecules of acetyl-CoA to one succinate molecule. Succinate is believed to diffuse out of the glyoxysome and is converted to malate in the mitochondrion by sharing some same reactions of the TCA cycle. In the cytosol, malate is further converted to oxaloacetate and enters the gluconeogenesis pathway to produce glucose and ultimately sucrose.

Reaction steps:
1. fumarate + H2O <=> (S)-malate (EC 4.2.1.2; FUMHYDR-RXN)
   enzyme: Fumarate hydratase, encoded by GBWI-68983, GBWI-83630
   follows step 13
[fatty acid β-oxidation II (core pathway)]
2. a 2,3,4-saturated fatty acid + coenzyme A + ATP => a 2,3,4-saturated fatty acyl CoA + diphosphate + AMP (EC 6.2.1; ACYLCOASYN-RXN)
   enzyme: Long-chain-fatty-acid--CoA ligase, encoded by GBWI-71738, GBWI-49507, GBWI-72169, GBWI-79863, GBWI-78867, GBWI-71737, GBWI-73157, GBWI-48387, GBWI-72282, GBWI-76688, GBWI-48388, GBWI-48639, GBWI-58593, GBWI-76562, GBWI-71799
   enzyme: Long-chain-fatty-acid-CoA ligase-like protein, encoded by GBWI-76203
3. a 2,3,4-saturated fatty acyl CoA + dioxygen => a (2E)-2-enoyl-CoA + hydrogen peroxide (EC 1.3.3.6; RXN-11026)
   enzyme: Acyl-CoA oxidase, encoded by GBWI-78896, GBWI-73525, GBWI-75791, GBWI-83702, GBWI-51819, GBWI-51516, GBWI-69100, GBWI-72100, GBWI-62841
4. a (2E)-2-enoyl-CoA + H2O <=> a 2,3,4-saturated (3S)-3-hydroxyacyl-CoA (EC 4.2.1.17; ENOYL-COA-HYDRAT-RXN)
   enzyme: Enoyl-CoA hydratase 2, encoded by GBWI-54955, GBWI-67817, GBWI-73585, GBWI-83501, GBWI-67818, GBWI-54539
   enzyme: Enoyl-CoA hydratase, encoded by GBWI-57041, GBWI-63167
   enzyme: Long-chain-3-hydroxyacyl-CoA dehydrogenase, encoded by GBWI-66738, GBWI-66739, GBWI-72421
5. a 2,3,4-saturated (3S)-3-hydroxyacyl-CoA + NAD+ <=> a 2,3,4-saturated 3-oxoacyl-CoA + NADH + H+ (EC 1.1.1.35; OHACYL-COA-DEHYDROG-RXN)
   enzyme: 3-hydroxyacyl-CoA dehydrogenase, encoded by GBWI-57538
   enzyme: Enoyl-CoA hydratase 2, encoded by GBWI-54955
   enzyme: Long-chain-3-hydroxyacyl-CoA dehydrogenase, encoded by GBWI-66738, GBWI-66739, GBWI-72421
6. a 2,3,4-saturated 3-oxoacyl-CoA + coenzyme A => a 2,3,4-saturated fatty acyl CoA + acetyl-CoA (EC 2.3.1.16; KETOACYLCOATHIOL-RXN)
   enzyme: Acetyl-CoA C-acyltransferase, encoded by GBWI-65336
[glyoxylate cycle]
7. acetyl-CoA + H2O + oxaloacetate => citrate + coenzyme A + H+ (EC 2.3.3.3, 2.3.3.16, 2.3.3.1; CITSYN-RXN)
   enzyme: Citrate (Si)-synthase, encoded by GBWI-72676, GBWI-66942, GBWI-72677, GBWI-66644
   follows step 12
8. citrate <=> cis-aconitate + H2O (EC 4.2.1.3; ACONITATEDEHYDR-RXN)
   enzyme: Aconitate hydratase, encoded by GBWI-79521, GBWI-69499, GBWI-49704, GBWI-53940, GBWI-85984, GBWI-82418, GBWI-61246
9. cis-aconitate + H2O <=> D-threo-isocitrate (EC 4.2.1.3; ACONITATEHYDR-RXN)
   enzyme: Aconitate hydratase, encoded by GBWI-79521, GBWI-69499, GBWI-49704, GBWI-53940, GBWI-85984, GBWI-82418, GBWI-61246
10. D-threo-isocitrate => glyoxylate + succinate (EC 4.1.3.1; ISOCIT-CLEAV-RXN)
   enzyme: Isocitrate lyase, encoded by GBWI-79082, GBWI-49092, GBWI-79083, GBWI-60081, GBWI-50429
11. acetyl-CoA + H2O + glyoxylate => H+ + (S)-malate + coenzyme A (EC 2.3.3.9; MALSYN-RXN)
   enzyme: Malate synthase, encoded by GBWI-78514
12. (S)-malate + NAD+ <=> oxaloacetate + NADH + H+ (EC 1.1.1.37; MALATE-DEH-RXN)
   enzyme: Malate dehydrogenase, encoded by GBWI-60550, GBWI-58343, GBWI-70258, GBWI-74460, GBWI-85968, GBWI-78096, GBWI-61799, GBWI-86354
   enzyme: L-lactate dehydrogenase, encoded by GBWI-64126, GBWI-87607, GBWI-76711
13. an electron-transfer quinone + succinate [in] <=> an electron-transfer quinol + fumarate [in] (EC 1.3.5.1; RXN-14971; location: inner membrane (sensu Gram-negative Bacteria))
   no enzyme is linked to this step in the database
   follows step 10
14. oxaloacetate + ATP <=> CO2 + phosphoenolpyruvate + ADP (EC 4.1.1.49; PEPCARBOXYKIN-RXN)
   enzyme: Phosphoenolpyruvate carboxykinase (ATP), encoded by GBWI-83154, GBWI-55058, GBWI-81021, GBWI-53574, GBWI-72781, GBWI-72235, GBWI-50673, GBWI-77908
   follows step 12

Genes (76): GBWI-68983, GBWI-83630, GBWI-71738, GBWI-49507, GBWI-72169, GBWI-76203, GBWI-79863, GBWI-78867, GBWI-71737, GBWI-73157, GBWI-48387, GBWI-72282, GBWI-76688, GBWI-48388, GBWI-48639, GBWI-58593, GBWI-76562, GBWI-71799, GBWI-78896, GBWI-73525, GBWI-75791, GBWI-83702, GBWI-51819, GBWI-51516, GBWI-69100, GBWI-72100, GBWI-62841, GBWI-54955, GBWI-57041, GBWI-66738, GBWI-66739, GBWI-67817, GBWI-73585, GBWI-83501, GBWI-67818, GBWI-72421, GBWI-63167, GBWI-54539, GBWI-57538, GBWI-65336, GBWI-72676, GBWI-66942, GBWI-72677, GBWI-66644, GBWI-79521, GBWI-69499, GBWI-49704, GBWI-53940, GBWI-85984, GBWI-82418, GBWI-61246, GBWI-79082, GBWI-49092, GBWI-79083, GBWI-60081, GBWI-50429, GBWI-78514, GBWI-60550, GBWI-58343, GBWI-70258, GBWI-64126, GBWI-74460, GBWI-85968, GBWI-87607, GBWI-76711, GBWI-78096, GBWI-61799, GBWI-86354, GBWI-83154, GBWI-55058, GBWI-81021, GBWI-53574, GBWI-72781, GBWI-72235, GBWI-50673, GBWI-77908
